Organism: Helicobacter ailurogastricus. Proteins placed by automatic annotation (unreviewed entries).

Sub-pathway: FMN from riboflavin (ATP route)
Step 1 of 1: riboflavin kinase (EC 2.7.1.26); FAD synthase (EC 2.7.7.2). Genes: HAL011_09180 (A0A0K2X8T8)
  riboflavin + ATP = FMN + ADP + H(+) [RHEA:14357]
  FMN + ATP + H(+) = FAD + diphosphate [RHEA:17237]

Pathway: FMN biosynthesis (cofactor biosynthesis) in Helicobacter ailurogastricus.
